GMP biosynthesis in Candidatus Rickettsiella viridis

Class: Purine metabolism. Proteins placed by automatic annotation (unreviewed entries).

Sub-pathway: GMP from XMP (L-Gln route)
Step 1 of 1: GMP synthase (glutamine-hydrolyzing) (EC 6.3.5.2). Genes: guaA (RVIR1_01980, A0A2Z5UUM5)
  XMP + L-glutamine + ATP + H2O = GMP + L-glutamate + AMP + diphosphate + 2 H(+) [RHEA:11680]
